Organism: Arabis alpina
Source: PlantRegMap (part 2 of 2)
Method: promoter scan with the factor's binding motif, no further support

Genes with the motif in their promoter, continued:
AALP_AA6G187100, AALP_AA6G189600, AALP_AA6G190600, AALP_AA6G191200, AALP_AA6G193400, AALP_AA6G194800, AALP_AA6G196500, AALP_AA6G202600, AALP_AA6G203500, AALP_AA6G206000, AALP_AA6G207300, AALP_AA6G210500, AALP_AA6G211900, AALP_AA6G216200, AALP_AA6G218300, AALP_AA6G218900, AALP_AA6G220700, AALP_AA6G221800, AALP_AA6G222600, AALP_AA6G223200, AALP_AA6G225300, AALP_AA6G228000, AALP_AA6G228300, AALP_AA6G229400, AALP_AA6G231700,
AALP_AA6G232000, AALP_AA6G235000, AALP_AA6G235400, AALP_AA6G235700, AALP_AA6G237500, AALP_AA6G238400, AALP_AA6G238600, AALP_AA6G240100, AALP_AA6G241400, AALP_AA6G242800, AALP_AA6G244100, AALP_AA6G245100, AALP_AA6G246000, AALP_AA6G246800, AALP_AA6G248000, AALP_AA6G249600, AALP_AA6G250400, AALP_AA6G261000, AALP_AA6G262000, AALP_AA6G263200, AALP_AA6G266500, AALP_AA6G267300, AALP_AA6G268600, AALP_AA6G275100, AALP_AA6G279300,
AALP_AA6G283100, AALP_AA6G284200, AALP_AA6G287100, AALP_AA6G287900, AALP_AA6G291100, AALP_AA6G291700, AALP_AA6G292800, AALP_AA6G292900, AALP_AA6G295900, AALP_AA6G296800, AALP_AA6G297400, AALP_AA6G298800, AALP_AA6G299600, AALP_AA6G300100, AALP_AA6G302200, AALP_AA6G304500, AALP_AA6G306300, AALP_AA6G307100, AALP_AA6G308300, AALP_AA6G308800, AALP_AA6G309800, AALP_AA6G310400, AALP_AA6G310700, AALP_AA6G311100, AALP_AA6G312300,
AALP_AA6G312400, AALP_AA6G312700, AALP_AA6G314600, AALP_AA6G315900, AALP_AA6G316300, AALP_AA6G317900, AALP_AA6G319200, AALP_AA6G319300, AALP_AA6G321100, AALP_AA6G322600, AALP_AA6G322700, AALP_AA6G325700, AALP_AA6G330000, AALP_AA6G330100, AALP_AA6G330300, AALP_AA6G330500, AALP_AA6G331700, AALP_AA6G333100, AALP_AA6G337300, AALP_AA6G339900, AALP_AA6G340200, AALP_AA6G342000, AALP_AA6G342100, AALP_AA6G342600, AALP_AA6G342700,
AALP_AA6G343700, AALP_AA6G344700, AALP_AA6G345600, AALP_AA6G349000, AALP_AA6G350900, AALP_AA6G351500, AALP_AA6G352300, AALP_AA6G354000, AALP_AA6G354300, AALP_AA6G354700, AALP_AA6G357000, AALP_AA6G359400, AALP_AA6G360000, AALP_AA6G360600, AALP_AA7G001000, AALP_AA7G001600, AALP_AA7G005000, AALP_AA7G005200, AALP_AA7G009600, AALP_AA7G010100, AALP_AA7G011600, AALP_AA7G015900, AALP_AA7G016000, AALP_AA7G020900, AALP_AA7G021100,
AALP_AA7G021200, AALP_AA7G025200, AALP_AA7G025700, AALP_AA7G027200, AALP_AA7G029900, AALP_AA7G030100, AALP_AA7G030200, AALP_AA7G030400, AALP_AA7G031500, AALP_AA7G031600, AALP_AA7G032300, AALP_AA7G034900, AALP_AA7G035000, AALP_AA7G043300, AALP_AA7G044200, AALP_AA7G045800, AALP_AA7G046700, AALP_AA7G047800, AALP_AA7G051100, AALP_AA7G051500, AALP_AA7G053400, AALP_AA7G054100, AALP_AA7G056000, AALP_AA7G056100, AALP_AA7G060200,
AALP_AA7G061300, AALP_AA7G061900, AALP_AA7G063200, AALP_AA7G064200, AALP_AA7G067900, AALP_AA7G070300, AALP_AA7G070500, AALP_AA7G071000, AALP_AA7G071100, AALP_AA7G072000, AALP_AA7G072500, AALP_AA7G073300, AALP_AA7G077700, AALP_AA7G078500, AALP_AA7G080900, AALP_AA7G083300, AALP_AA7G088800, AALP_AA7G090200, AALP_AA7G091200, AALP_AA7G092500, AALP_AA7G092600, AALP_AA7G092800, AALP_AA7G094200, AALP_AA7G094300, AALP_AA7G095100,
AALP_AA7G095500, AALP_AA7G099000, AALP_AA7G099100, AALP_AA7G099600, AALP_AA7G100300, AALP_AA7G103700, AALP_AA7G104000, AALP_AA7G105000, AALP_AA7G105900, AALP_AA7G107300, AALP_AA7G108100, AALP_AA7G108200, AALP_AA7G108300, AALP_AA7G112800, AALP_AA7G113000, AALP_AA7G113600, AALP_AA7G113900, AALP_AA7G114000, AALP_AA7G114300, AALP_AA7G115600, AALP_AA7G116200, AALP_AA7G116300, AALP_AA7G116400, AALP_AA7G117400, AALP_AA7G117800,
AALP_AA7G118600, AALP_AA7G119100, AALP_AA7G121100, AALP_AA7G124100, AALP_AA7G124800, AALP_AA7G125500, AALP_AA7G128300, AALP_AA7G132700, AALP_AA7G133900, AALP_AA7G138600, AALP_AA7G139000, AALP_AA7G139600, AALP_AA7G141300, AALP_AA7G141600, AALP_AA7G142800, AALP_AA7G143700, AALP_AA7G147200, AALP_AA7G148500, AALP_AA7G149300, AALP_AA7G149400, AALP_AA7G149900, AALP_AA7G155700, AALP_AA7G157100, AALP_AA7G157600, AALP_AA7G161800,
AALP_AA7G161900, AALP_AA7G162300, AALP_AA7G162500, AALP_AA7G163400, AALP_AA7G163600, AALP_AA7G165300, AALP_AA7G165400, AALP_AA7G166200, AALP_AA7G167100, AALP_AA7G169700, AALP_AA7G170500, AALP_AA7G171000, AALP_AA7G171500, AALP_AA7G173300, AALP_AA7G174800, AALP_AA7G175400, AALP_AA7G175500, AALP_AA7G181600, AALP_AA7G182000, AALP_AA7G182600, AALP_AA7G182800, AALP_AA7G186300, AALP_AA7G187200, AALP_AA7G187400, AALP_AA7G189900,
AALP_AA7G190300, AALP_AA7G190500, AALP_AA7G192200, AALP_AA7G192300, AALP_AA7G195900, AALP_AA7G196200, AALP_AA7G198900, AALP_AA7G200000, AALP_AA7G200700, AALP_AA7G204800, AALP_AA7G204900, AALP_AA7G205000, AALP_AA7G205600, AALP_AA7G209000, AALP_AA7G210300, AALP_AA7G212000, AALP_AA7G213800, AALP_AA7G216800, AALP_AA7G218600, AALP_AA7G219300, AALP_AA7G219700, AALP_AA7G220700, AALP_AA7G221700, AALP_AA7G225200, AALP_AA7G226200,
AALP_AA7G226600, AALP_AA7G226900, AALP_AA7G227100, AALP_AA7G228700, AALP_AA7G229900, AALP_AA7G235200, AALP_AA7G241700, AALP_AA7G258200, AALP_AA7G258300, AALP_AA7G258900, AALP_AA7G262700, AALP_AA7G263600, AALP_AA7G263700, AALP_AA7G265200, AALP_AA7G269200, AALP_AA7G271800, AALP_AA7G274000, AALP_AA7G274200, AALP_AA7G274400, AALP_AA7G275000, AALP_AA7G278100, AALP_AA8G000200, AALP_AA8G003200, AALP_AA8G003300, AALP_AA8G003600,
AALP_AA8G003700, AALP_AA8G004500, AALP_AA8G005300, AALP_AA8G008000, AALP_AA8G009100, AALP_AA8G013500, AALP_AA8G017000, AALP_AA8G017800, AALP_AA8G017900, AALP_AA8G019500, AALP_AA8G020200, AALP_AA8G020700, AALP_AA8G022400, AALP_AA8G023200, AALP_AA8G025900, AALP_AA8G027500, AALP_AA8G028900, AALP_AA8G031500, AALP_AA8G036100, AALP_AA8G036200, AALP_AA8G036600, AALP_AA8G037500, AALP_AA8G037600, AALP_AA8G038000, AALP_AA8G039000,
AALP_AA8G040400, AALP_AA8G047300, AALP_AA8G049600, AALP_AA8G050400, AALP_AA8G050700, AALP_AA8G050900, AALP_AA8G056400, AALP_AA8G056700, AALP_AA8G059000, AALP_AA8G059300, AALP_AA8G064300, AALP_AA8G064800, AALP_AA8G068300, AALP_AA8G070400, AALP_AA8G071700, AALP_AA8G076400, AALP_AA8G078400, AALP_AA8G080800, AALP_AA8G085600, AALP_AA8G087800, AALP_AA8G088200, AALP_AA8G088900, AALP_AA8G091400, AALP_AA8G091800, AALP_AA8G092400,
AALP_AA8G094500, AALP_AA8G095700, AALP_AA8G098100, AALP_AA8G098300, AALP_AA8G099500, AALP_AA8G099700, AALP_AA8G101600, AALP_AA8G105200, AALP_AA8G108200, AALP_AA8G112200, AALP_AA8G112400, AALP_AA8G113900, AALP_AA8G114500, AALP_AA8G114800, AALP_AA8G116600, AALP_AA8G118900, AALP_AA8G120700, AALP_AA8G122500, AALP_AA8G123400, AALP_AA8G127600, AALP_AA8G128300, AALP_AA8G128800, AALP_AA8G130300, AALP_AA8G133300, AALP_AA8G135500,
AALP_AA8G136000, AALP_AA8G138300, AALP_AA8G138900, AALP_AA8G142900, AALP_AA8G147800, AALP_AA8G153300, AALP_AA8G153500, AALP_AA8G153900, AALP_AA8G155600, AALP_AA8G157300, AALP_AA8G157800, AALP_AA8G161800, AALP_AA8G162700, AALP_AA8G166400, AALP_AA8G166700, AALP_AA8G167100, AALP_AA8G167600, AALP_AA8G167700, AALP_AA8G168300, AALP_AA8G168400, AALP_AA8G172200, AALP_AA8G173700, AALP_AA8G175000, AALP_AA8G175600, AALP_AA8G175700,
AALP_AA8G178200, AALP_AA8G178300, AALP_AA8G179000, AALP_AA8G183200, AALP_AA8G183400, AALP_AA8G183500, AALP_AA8G187500, AALP_AA8G187600, AALP_AA8G188500, AALP_AA8G191200, AALP_AA8G192400, AALP_AA8G192900, AALP_AA8G194500, AALP_AA8G196500, AALP_AA8G197000, AALP_AA8G197700, AALP_AA8G199400, AALP_AA8G199600, AALP_AA8G203100, AALP_AA8G205400, AALP_AA8G206600, AALP_AA8G211900, AALP_AA8G213100, AALP_AA8G213200, AALP_AA8G215500,
AALP_AA8G217400, AALP_AA8G218400, AALP_AA8G218700, AALP_AA8G220600, AALP_AA8G222200, AALP_AA8G225000, AALP_AA8G225200, AALP_AA8G233300, AALP_AA8G237200, AALP_AA8G239000, AALP_AA8G239300, AALP_AA8G240200, AALP_AA8G242100, AALP_AA8G242200, AALP_AA8G242500, AALP_AA8G243700, AALP_AA8G243800, AALP_AA8G244100, AALP_AA8G244900, AALP_AA8G246700, AALP_AA8G247100, AALP_AA8G249800, AALP_AA8G250100, AALP_AA8G250200, AALP_AA8G250500,
AALP_AA8G250600, AALP_AA8G251900, AALP_AA8G252700, AALP_AA8G252900, AALP_AA8G253400, AALP_AA8G255400, AALP_AA8G255500, AALP_AA8G257900, AALP_AA8G259500, AALP_AA8G260700, AALP_AA8G260800, AALP_AA8G265100, AALP_AA8G265200, AALP_AA8G265800, AALP_AA8G265900, AALP_AA8G266800, AALP_AA8G268100, AALP_AA8G268300, AALP_AA8G270500, AALP_AA8G271500, AALP_AA8G274100, AALP_AA8G274400, AALP_AA8G275100, AALP_AA8G277000, AALP_AA8G279400,
AALP_AA8G279600, AALP_AA8G282700, AALP_AA8G284000, AALP_AA8G287700, AALP_AA8G287800, AALP_AA8G288500, AALP_AA8G290200, AALP_AA8G291500, AALP_AA8G294100, AALP_AA8G296300, AALP_AA8G297200, AALP_AA8G297600, AALP_AA8G297900, AALP_AA8G299400, AALP_AA8G300300, AALP_AA8G301900, AALP_AA8G302000, AALP_AA8G304000, AALP_AA8G304100, AALP_AA8G306700, AALP_AA8G308100, AALP_AA8G309500, AALP_AA8G310600, AALP_AA8G312400, AALP_AA8G314300,
AALP_AA8G315700, AALP_AA8G316300, AALP_AA8G316500, AALP_AA8G318300, AALP_AA8G319900, AALP_AA8G323300, AALP_AA8G327500, AALP_AA8G327700, AALP_AA8G327900, AALP_AA8G328400, AALP_AA8G328600, AALP_AA8G330900, AALP_AA8G332400, AALP_AA8G332500, AALP_AA8G336000, AALP_AA8G336800, AALP_AA8G339400, AALP_AA8G341200, AALP_AA8G341300, AALP_AA8G343300, AALP_AA8G346500, AALP_AA8G350900, AALP_AA8G351100, AALP_AA8G351400, AALP_AA8G353700,
AALP_AA8G355100, AALP_AA8G356200, AALP_AA8G357100, AALP_AA8G357300, AALP_AA8G357400, AALP_AA8G359700, AALP_AA8G361900, AALP_AA8G362000, AALP_AA8G362400, AALP_AA8G369300, AALP_AA8G369900, AALP_AA8G370000, AALP_AA8G370700, AALP_AA8G373900, AALP_AA8G375000, AALP_AA8G377200, AALP_AA8G379200, AALP_AA8G379800, AALP_AA8G380300, AALP_AA8G380600, AALP_AA8G381400, AALP_AA8G381700, AALP_AA8G381800, AALP_AA8G382300, AALP_AA8G382500,
AALP_AA8G386100, AALP_AA8G389500, AALP_AA8G389800, AALP_AA8G391100, AALP_AA8G391700, AALP_AA8G396400, AALP_AA8G397900, AALP_AA8G399800, AALP_AA8G401500, AALP_AA8G404400, AALP_AA8G405600, AALP_AA8G411000, AALP_AA8G415000, AALP_AA8G415100, AALP_AA8G420500, AALP_AA8G423300, AALP_AA8G423400, AALP_AA8G424400, AALP_AA8G426400, AALP_AA8G427700, AALP_AA8G430600, AALP_AA8G431800, AALP_AA8G433600, AALP_AA8G439800, AALP_AA8G439900,
AALP_AA8G440200, AALP_AA8G440300, AALP_AA8G440700, AALP_AA8G445300, AALP_AA8G446600, AALP_AA8G450400, AALP_AA8G451900, AALP_AA8G452500, AALP_AA8G453500, AALP_AA8G453900, AALP_AA8G457900, AALP_AA8G458600, AALP_AA8G459100, AALP_AA8G459200, AALP_AA8G462900, AALP_AA8G463000, AALP_AA8G463100, AALP_AA8G463400, AALP_AA8G465600, AALP_AA8G465700, AALP_AA8G466200, AALP_AA8G468400, AALP_AA8G473900, AALP_AA8G476800, AALP_AA8G476900,
AALP_AA8G482800, AALP_AA8G492600, AALP_AA8G492700, AALP_AA8G496400, AALP_AA8G497600, AALP_AA8G499200, AALP_AA8G504100, AALP_AA8G504800, AALP_AA8G507800, AALP_AA8G508000, AALP_AA8G508300, AALP_AA8G512000, AALP_AA8G516900, AALP_AA8G517200, AALP_AAs39002U000200, AALP_AAs39064U000100, AALP_AAs39079U000100, AALP_AAs39140U000200, AALP_AAs39232U000100, AALP_AAs39279U000100, AALP_AAs39306U000100, AALP_AAs39384U000100, AALP_AAs39545U000100, AALP_AAs39623U000200, AALP_AAs39623U000300,
AALP_AAs39768U000100, AALP_AAs39852U000200, AALP_AAs40007U000400, AALP_AAs40079U000300, AALP_AAs40312U000100, AALP_AAs40454U000100, AALP_AAs40498U000100, AALP_AAs40498U000700, AALP_AAs40503U000300, AALP_AAs40564U000100, AALP_AAs40594U000100, AALP_AAs40891U000100, AALP_AAs41055U000100, AALP_AAs41143U000200, AALP_AAs41441U000100, AALP_AAs41788U000100, AALP_AAs41788U000200, AALP_AAs41823U000100, AALP_AAs41867U000100, AALP_AAs42138U000100, AALP_AAs42393U000100, AALP_AAs42393U000700, AALP_AAs42446U000100, AALP_AAs42552U000100, AALP_AAs42556U000800,
AALP_AAs42697U000500, AALP_AAs42697U000600, AALP_AAs42805U000100, AALP_AAs42871U000100, AALP_AAs43016U000400, AALP_AAs43032U000400, AALP_AAs43159U000100, AALP_AAs43195U000100, AALP_AAs43280U000200, AALP_AAs43552U000100, AALP_AAs44379U000100, AALP_AAs44563U000200, AALP_AAs44589U000300, AALP_AAs44667U000200, AALP_AAs44809U000200, AALP_AAs44826U000200, AALP_AAs44839U000100, AALP_AAs45060U000300, AALP_AAs45078U000300, AALP_AAs45078U000900, AALP_AAs45157U000100, AALP_AAs45233U000100, AALP_AAs45452U000100, AALP_AAs45595U000100, AALP_AAs45999U000200,
AALP_AAs46104U000100, AALP_AAs46147U000100, AALP_AAs46147U000400, AALP_AAs46247U000100, AALP_AAs46438U000100, AALP_AAs46475U000100, AALP_AAs46609U000100, AALP_AAs46931U000100, AALP_AAs46979U000100, AALP_AAs47157U000100, AALP_AAs47157U000400, AALP_AAs47270U000100, AALP_AAs47366U000100, AALP_AAs47440U000100, AALP_AAs47884U000100, AALP_AAs47945U000100, AALP_AAs48002U000100, AALP_AAs48021U000100, AALP_AAs48021U000400, AALP_AAs48168U000200, AALP_AAs48179U000300, AALP_AAs48252U000100, AALP_AAs48252U000300, AALP_AAs48252U001100, AALP_AAs48319U000100,
AALP_AAs48356U000500, AALP_AAs48373U000100, AALP_AAs48490U000100, AALP_AAs48506U000100, AALP_AAs48547U000100, AALP_AAs48547U000200, AALP_AAs48547U000300, AALP_AAs48547U000400, AALP_AAs48659U000100, AALP_AAs48794U000100, AALP_AAs48801U000100, AALP_AAs48852U000100, AALP_AAs49008U000200, AALP_AAs49008U000300, AALP_AAs49460U000100, AALP_AAs49702U000100, AALP_AAs49767U000200, AALP_AAs49768U000100, AALP_AAs50199U000100, AALP_AAs50223U000100, AALP_AAs50253U000200, AALP_AAs50665U000100, AALP_AAs50715U000100, AALP_AAs51044U000100, AALP_AAs51321U000900,
AALP_AAs51344U000100, AALP_AAs51563U000100, AALP_AAs51733U000100, AALP_AAs51817U000100, AALP_AAs51843U000100, AALP_AAs52007U000500, AALP_AAs52075U000200, AALP_AAs52100U000200, AALP_AAs52212U000300, AALP_AAs52231U000100, AALP_AAs52417U000100, AALP_AAs52579U000100, AALP_AAs52698U000100, AALP_AAs52786U000100, AALP_AAs52786U000400, AALP_AAs52928U000500, AALP_AAs53426U000100, AALP_AAs53466U000100, AALP_AAs53491U000100, AALP_AAs53499U000200, AALP_AAs53505U000500, AALP_AAs53541U000100, AALP_AAs53679U000200, AALP_AAs53725U000100, AALP_AAs53740U000200,
AALP_AAs53925U000200, AALP_AAs53979U000100, AALP_AAs53995U000100, AALP_AAs54344U000100, AALP_AAs54580U000100, AALP_AAs54636U000100, AALP_AAs55026U000200, AALP_AAs55059U000100, AALP_AAs55131U000100, AALP_AAs55428U000100, AALP_AAs55428U000300, AALP_AAs55428U000400, AALP_AAs55461U000100, AALP_AAs55507U000100, AALP_AAs55560U000500, AALP_AAs55560U000700, AALP_AAs55560U000800, AALP_AAs55566U000100, AALP_AAs55574U000100, AALP_AAs56274U000100, AALP_AAs56705U000100, AALP_AAs56774U000200, AALP_AAs56901U000100, AALP_AAs56901U000200, AALP_AAs56901U000300,
AALP_AAs56901U000500, AALP_AAs56912U000400, AALP_AAs57232U000100, AALP_AAs57275U000100, AALP_AAs57304U000200, AALP_AAs57541U000200, AALP_AAs57597U000100, AALP_AAs57597U000200, AALP_AAs57597U000300, AALP_AAs57670U000100, AALP_AAs57907U000200, AALP_AAs57907U000300, AALP_AAs58144U000100, AALP_AAs58154U000200, AALP_AAs58336U000200, AALP_AAs58398U000100, AALP_AAs58858U000100, AALP_AAs58904U000700, AALP_AAs59328U000100, AALP_AAs59333U000200, AALP_AAs59349U000100, AALP_AAs59400U000400, AALP_AAs59400U000500, AALP_AAs59482U000200, AALP_AAs59562U000200,
AALP_AAs60122U000100, AALP_AAs60148U000300, AALP_AAs60267U000100, AALP_AAs60364U000100, AALP_AAs60498U000100, AALP_AAs60550U000200, AALP_AAs60637U000100, AALP_AAs60861U000100, AALP_AAs60866U000100, AALP_AAs60910U000200, AALP_AAs60946U000100, AALP_AAs61025U000200, AALP_AAs61025U000300, AALP_AAs61185U000300, AALP_AAs61386U000100, AALP_AAs61463U000100, AALP_AAs61471U000100, AALP_AAs61471U000300, AALP_AAs61570U000100, AALP_AAs61615U000200, AALP_AAs61656U000100, AALP_AAs61751U000100, AALP_AAs61764U000100, AALP_AAs61838U000100, AALP_AAs61898U000100,
AALP_AAs62014U000100, AALP_AAs62041U000400, AALP_AAs62140U000200, AALP_AAs62140U000300, AALP_AAs62300U000100, AALP_AAs62312U000100, AALP_AAs62378U000100, AALP_AAs62519U000200, AALP_AAs62519U000300, AALP_AAs62620U000100, AALP_AAs62679U000100, AALP_AAs62920U000100, AALP_AAs62920U000300, AALP_AAs62920U000400, AALP_AAs62920U000500, AALP_AAs62920U001300, AALP_AAs62936U000200, AALP_AAs63131U000100, AALP_AAs63176U000100, AALP_AAs63262U000100, AALP_AAs63292U000100, AALP_AAs63555U000100, AALP_AAs63571U000100, AALP_AAs63573U000100, AALP_AAs63960U000300,
AALP_AAs64066U000200, AALP_AAs64104U000200, AALP_AAs64218U000100, AALP_AAs64380U000200, AALP_AAs64980U000100, AALP_AAs65069U000100, AALP_AAs65278U000100, AALP_AAs65400U000600, AALP_AAs65438U000100, AALP_AAs65441U000200, AALP_AAs65529U000100, AALP_AAs65627U000200, AALP_AAs65926U000200, AALP_AAs65984U000200, AALP_AAs66044U000100, AALP_AAs66547U000100, AALP_AAs66625U000100, AALP_AAs66747U001100, AALP_AAs66747U001300, AALP_AAs66769U000100, AALP_AAs66918U000200, AALP_AAs67172U000100, AALP_AAs67300U000200, AALP_AAs67435U000300, AALP_AAs67532U000800,
AALP_AAs67532U001000, AALP_AAs67536U000100, AALP_AAs67539U000300, AALP_AAs67539U000400, AALP_AAs67608U000100, AALP_AAs67696U000500, AALP_AAs67696U000800, AALP_AAs67735U000100, AALP_AAs67788U000100, AALP_AAs67887U000200, AALP_AAs68017U000800, AALP_AAs68056U000100, AALP_AAs68418U000100, AALP_AAs68427U000100, AALP_AAs68427U000200, AALP_AAs68437U000200, AALP_AAs68437U000400, AALP_AAs68488U000100, AALP_AAs68488U000900, AALP_AAs68662U000100, AALP_AAs68695U000200, AALP_AAs68745U000100, AALP_AAs68745U000300, AALP_AAs68934U000100, AALP_AAs69130U000100,
AALP_AAs69390U000600, AALP_AAs69773U000100, AALP_AAs69873U000100, AALP_AAs70231U000100, AALP_AAs70231U000200, AALP_AAs70435U000100, AALP_AAs70636U001300, AALP_AAs70827U000100, AALP_AAs70859U000200, AALP_AAs70944U000100, AALP_AAs71156U000100, AALP_AAs71159U000100, AALP_AAs71159U000200, AALP_AAs71392U000100, AALP_AAs71412U000100, AALP_AAs71419U000100, AALP_AAs71648U000200, AALP_AAs71737U000100, AALP_AAs71925U000200, AALP_AAs72137U000100, AALP_AAs72214U000100, AALP_AAs72290U000100, AALP_AAs72293U000300, AALP_AAs72293U000400, AALP_AAs72314U000600,
AALP_AAs72648U000100, AALP_AAs73133U000100, AALP_AAs73148U000200, AALP_AAs73216U000200, AALP_AAs73517U000100, AALP_AAs73658U000100, AALP_AAs73658U000200, AALP_AAs73673U000100, AALP_AAs73682U000100, AALP_AAs73797U000400, AALP_AAs74008U000100, AALP_AAs74022U000100, AALP_AAs74079U000100, AALP_AAs74096U000300, AALP_AAs74122U000100, AALP_AAs74122U000200, AALP_AAs74477U000100, AALP_AAs74555U000100, AALP_AAs74715U000100, AALP_AAs75054U000200, AALP_AAs75074U000100, GATA, LSM1, MED17, PFP-BETA,
PURA

Regulon: AALP_AA2G161200 targets
